MapMan bin: Cytoskeleton organisation > nuclear dynamics > nuclear shape determination > CRWN-interacting protein (KAKU4)
Species: Oryza sativa ssp. indica
Database: MapMan bin assignment (PLAZA 5.0)
Identifier: 20.4.3.2
Parent bin: Cytoskeleton organisation > nuclear dynamics > nuclear shape determination

Genes assigned to this bin (3):
- OsR498G0203080800.01
- OsR498G0409410300.01
- OsR498G0613099100.01
